# Pyrimidine metabolism - Sphaerochaeta pleomorpha
KEGG pathway sgp00240
Organism: Sphaerochaeta pleomorpha (Prokaryotes > Bacteria > Spirochaetota > Sphaerochaeta)
Genes are placed on KEGG's reference pathway by orthology. The organism may not use every step.
Class: Metabolism > Nucleotide metabolism

De novo pyrimidine biosynthesis, glutamine (+ PRPP) => UMP (module M00051, complete in this genome)
Step 1: L-Glutamine => Carbamoyl phosphate. 2 ATP + L-Glutamine + HCO3- + H2O <=> 2 ADP + Orthophosphate + L-Glutamate + Carbamoyl phosphate (R00575, EC 6.3.5.5). Catalysed by carbamoyl-phosphate synthase large subunit: SpiGrapes_2040; carbamoyl-phosphate synthase small subunit: SpiGrapes_2041.
Step 2: Carbamoyl phosphate => N-Carbamoyl-L-aspartate. Carbamoyl phosphate + L-Aspartate <=> Orthophosphate + N-Carbamoyl-L-aspartate (R01397, EC 2.1.3.2). Catalysed by aspartate carbamoyltransferase: SpiGrapes_2950.
Step 3: N-Carbamoyl-L-aspartate <=> (S)-Dihydroorotate. (S)-Dihydroorotate + H2O <=> N-Carbamoyl-L-aspartate (R01993, EC 3.5.2.3). Catalysed by dihydroorotase: SpiGrapes_2954.
Step 4: (S)-Dihydroorotate <=> Orotate. (S)-Dihydroorotate + Fumarate <=> Orotate + Succinate (R01867, EC 1.3.98.1). Catalysed by dihydroorotate dehydrogenase (fumarate): SpiGrapes_0130. Alternatively: (S)-Dihydroorotate + NAD+ <=> Orotate + H+ + NADH (R01869, EC 1.3.1.14). Catalysed by dihydroorotate dehydrogenase electron transfer subunit: SpiGrapes_2953.
Step 5: Orotate + 5-Phospho-alpha-D-ribose 1-diphosphate <=> Orotidine 5'-phosphate. Orotidine 5'-phosphate + Diphosphate <=> Orotate + 5-Phospho-alpha-D-ribose 1-diphosphate (R01870, EC 2.4.2.10). Catalysed by orotate phosphoribosyltransferase: SpiGrapes_2951.
Step 6: Orotidine 5'-phosphate => UMP. Orotidine 5'-phosphate <=> UMP + CO2 (R00965, EC 4.1.1.23). Catalysed by orotidine-5'-phosphate decarboxylase: SpiGrapes_2952.

Pyrimidine deoxyribonucleotide biosynthesis, UDP => dTTP (module M00938, partly present)
Step 1: UDP => dUDP. dUDP + Thioredoxin disulfide + H2O <=> Thioredoxin + UDP (R02018, EC 1.17.4.1). Catalysed by ribonucleoside-diphosphate reductase alpha chain: SpiGrapes_1859.
Step 2: dUDP <=> dUTP. Reaction R02331. No gene is listed for this step.
Step 3: dUTP => dUMP. dUTP + H2O <=> dUMP + Diphosphate (R02100, EC 3.6.1.23). Catalysed by dUTP diphosphatase: SpiGrapes_0415.
Step 4: dUMP => dTMP. 5,10-Methylenetetrahydrofolate + dUMP + NADPH + H+ <=> Tetrahydrofolate + dTMP + NADP+ (R06613, EC 2.1.1.148). Catalysed by thymidylate synthase (FAD): SpiGrapes_1238.
Step 5: dTMP => dTDP. ATP + dTMP <=> ADP + dTDP (R02094, EC 2.7.4.9). Catalysed by dTMP kinase: SpiGrapes_0402.
Step 6: dTDP <=> dTTP. Reaction R02093. No gene is listed for this step.

Pyrimidine ribonucleotide biosynthesis, UMP => UDP/UTP,CDP/CTP (module M00052, partly present)
Step 1: UMP <=> UDP. ATP + UMP <=> ADP + UDP (R00158, EC 2.7.4.22). Catalysed by uridylate kinase: SpiGrapes_2766.
Step 2: UDP <=> UTP. Reaction R00156. No gene is listed for this step.
Step 3: UTP => CTP. ATP + UTP + Ammonia <=> ADP + Orthophosphate + CTP (R00571, EC 6.3.4.2). Catalysed by CTP synthase: SpiGrapes_1815. Alternatively: ATP + UTP + L-Glutamine + H2O <=> ADP + Orthophosphate + CTP + L-Glutamate (R00573, EC 6.3.4.2). Catalysed by CTP synthase: SpiGrapes_1815.
Step 4: CTP <=> CDP. Reaction R00570. No gene is listed for this step.

Further reactions
  Uracil <=> 5,6-Dihydrouracil. 5,6-Dihydrouracil + NAD+ <=> Uracil + NADH + H+ (R00977, EC 1.3.1.1). Catalysed by dihydropyrimidine dehydrogenase (NAD+) subunit PreA: SpiGrapes_1798.
  5,6-Dihydrouracil <=> 3-Ureidopropionate. 5,6-Dihydrouracil + H2O <=> 3-Ureidopropionate (R02269, EC 3.5.2.2). Catalysed by dihydropyrimidinase: SpiGrapes_2733.
  Thymine <=> (R)-5,6-Dihydrothymine. (R)-5,6-Dihydrothymine + NAD+ <=> Thymine + NADH + H+ (R11026, EC 1.3.1.1). Catalysed by dihydropyrimidine dehydrogenase (NAD+) subunit PreA: SpiGrapes_1798.
  (R)-5,6-Dihydrothymine <=> (R)-3-Ureidoisobutyrate. (R)-5,6-Dihydrothymine + H2O <=> (R)-3-Ureidoisobutyrate (R03055, EC 3.5.2.2). Catalysed by dihydropyrimidinase: SpiGrapes_2733.
  Uracil => UMP. UMP + Diphosphate <=> Uracil + 5-Phospho-alpha-D-ribose 1-diphosphate (R00966, EC 2.4.2.9). Catalysed by uracil phosphoribosyltransferase: SpiGrapes_0310.
  UMP => Uridine. UMP + H2O <=> Uridine + Orthophosphate (R00963, EC 3.1.3.5). Catalysed by 5'/3'-nucleotidase: SpiGrapes_2193; 5'-nucleotidase / UDP-sugar diphosphatase: SpiGrapes_3029.
  Uridine => UMP. ATP + Uridine <=> ADP + UMP (R00964, EC 2.7.1.48). Catalysed by uridine kinase: SpiGrapes_2200, SpiGrapes_3026.
  Uridine => UMP. UTP + Uridine <=> UDP + UMP (R00967). Catalysed by uridine kinase: SpiGrapes_2200, SpiGrapes_3026.
  Uridine => UMP. GTP + Uridine <=> GDP + UMP (R00968, EC 2.7.1.48). Catalysed by uridine kinase: SpiGrapes_2200, SpiGrapes_3026.
  Uridine => UMP. ITP + Uridine <=> IDP + UMP (R00970). Catalysed by uridine kinase: SpiGrapes_2200, SpiGrapes_3026.
  Uridine <=> Uracil. Uridine + Orthophosphate <=> Uracil + alpha-D-Ribose 1-phosphate (R01876, EC 2.4.2.3). Catalysed by uridine phosphorylase: SpiGrapes_0338.
  Uridine => UMP. dGTP + Uridine <=> dGDP + UMP (R01880). Catalysed by uridine kinase: SpiGrapes_2200, SpiGrapes_3026.
  Uridine => UMP. dTTP + Uridine <=> dTDP + UMP (R02097). Catalysed by uridine kinase: SpiGrapes_2200, SpiGrapes_3026.
  Uridine => UMP. dCTP + Uridine <=> dCDP + UMP (R02327). Catalysed by uridine kinase: SpiGrapes_2200, SpiGrapes_3026.
  Uridine => UMP. dUTP + Uridine <=> dUDP + UMP (R02332). Catalysed by uridine kinase: SpiGrapes_2200, SpiGrapes_3026.
  dUMP => dUDP. ATP + dUMP <=> ADP + dUDP (R02098, EC 2.7.4.9). Catalysed by dTMP kinase: SpiGrapes_0402.
  dUMP => Deoxyuridine. dUMP + H2O <=> Deoxyuridine + Orthophosphate (R02102, EC 3.1.3.5). Catalysed by 5'/3'-nucleotidase: SpiGrapes_2193; 5'-nucleotidase / UDP-sugar diphosphatase: SpiGrapes_3029.
  Deoxyuridine => dUMP. ATP + Deoxyuridine <=> ADP + dUMP (R02099, EC 2.7.1.21). Catalysed by thymidine kinase: SpiGrapes_1957.
  Deoxyuridine <=> Uracil. Deoxyuridine + Orthophosphate <=> Uracil + 2-Deoxy-D-ribose 1-phosphate (R02484, EC 2.4.2.3). Catalysed by uridine phosphorylase: SpiGrapes_0338.
  dTMP => Thymidine. dTMP + H2O <=> Thymidine + Orthophosphate (R01569, EC 3.1.3.5). Catalysed by 5'/3'-nucleotidase: SpiGrapes_2193; 5'-nucleotidase / UDP-sugar diphosphatase: SpiGrapes_3029.
  Thymidine => dTMP. ATP + Thymidine <=> ADP + dTMP (R01567, EC 2.7.1.21). Catalysed by thymidine kinase: SpiGrapes_1957.
  dTTP => dTMP. dTTP + H2O <=> dTMP + Diphosphate (R11323, EC 3.6.1.-). Catalysed by nucleoside triphosphate pyrophosphatase: SpiGrapes_0642.
  UTP => UMP. UTP + H2O <=> UMP + Diphosphate (R00662, EC 3.6.1.-). Catalysed by nucleoside triphosphate pyrophosphatase: SpiGrapes_0642.
  UTP => dUTP. UTP + Formate <=> dUTP + CO2 + H2O (R11635, EC 1.1.98.6). Catalysed by ribonucleoside-triphosphate reductase (formate): SpiGrapes_1913.
  CTP => CMP. CTP + H2O <=> CMP + Diphosphate (R00515, EC 3.6.1.-). Catalysed by nucleoside triphosphate pyrophosphatase: SpiGrapes_0642.
  Cytidine => CMP. ATP + Cytidine <=> ADP + CMP (R00513, EC 2.7.1.48). Catalysed by uridine kinase: SpiGrapes_2200, SpiGrapes_3026.
  CMP => Cytidine. CMP + H2O <=> Cytidine + Orthophosphate (R00511, EC 3.1.3.5). Catalysed by 5'/3'-nucleotidase: SpiGrapes_2193; 5'-nucleotidase / UDP-sugar diphosphatase: SpiGrapes_3029.
  Cytidine => CMP. UTP + Cytidine <=> UDP + CMP (R00516). Catalysed by uridine kinase: SpiGrapes_2200, SpiGrapes_3026.
  CMP <=> CDP. ATP + CMP <=> ADP + CDP (R00512, EC 2.7.4.25). Catalysed by CMP/dCMP kinase: SpiGrapes_0427, SpiGrapes_3229.
  CDP => dCDP. dCDP + Thioredoxin disulfide + H2O <=> Thioredoxin + CDP (R02024, EC 1.17.4.1). Catalysed by ribonucleoside-diphosphate reductase alpha chain: SpiGrapes_1859.
  dCMP => dUMP. dCMP + H2O <=> dUMP + Ammonia (R01663, EC 3.5.4.12). Catalysed by dCMP deaminase: SpiGrapes_1397.
  dCMP => Deoxycytidine. dCMP + H2O <=> Deoxycytidine + Orthophosphate (R01664, EC 3.1.3.5). Catalysed by 5'/3'-nucleotidase: SpiGrapes_2193; 5'-nucleotidase / UDP-sugar diphosphatase: SpiGrapes_3029.
  dCMP <=> dCDP. ATP + dCMP <=> ADP + dCDP (R01665, EC 2.7.4.25). Catalysed by CMP/dCMP kinase: SpiGrapes_0427, SpiGrapes_3229.
  Cytidine => CMP. GTP + Cytidine <=> GDP + CMP (R00517, EC 2.7.1.48). Catalysed by uridine kinase: SpiGrapes_2200, SpiGrapes_3026.
  Cytidine => CMP. dATP + Cytidine <=> dADP + CMP (R01548). Catalysed by uridine kinase: SpiGrapes_2200, SpiGrapes_3026.
  Cytidine => CMP. dGTP + Cytidine <=> dGDP + CMP (R02091). Catalysed by uridine kinase: SpiGrapes_2200, SpiGrapes_3026.
  Cytidine => CMP. dCTP + Cytidine <=> dCDP + CMP (R02371). Catalysed by uridine kinase: SpiGrapes_2200, SpiGrapes_3026.
  Cytidine => CMP. dUTP + Cytidine <=> dUDP + CMP (R02372). Catalysed by uridine kinase: SpiGrapes_2200, SpiGrapes_3026.
  CTP => dCTP. CTP + Formate <=> dCTP + CO2 + H2O (R11636, EC 1.1.98.6). Catalysed by ribonucleoside-triphosphate reductase (formate): SpiGrapes_1913.
  2',3'-Cyclic UMP => 3'-UMP. 2',3'-Cyclic UMP + H2O <=> 3'-UMP (R03538, EC 3.1.4.16). Catalysed by 2',3'-cyclic-nucleotide 2'-phosphodiesterase / 3'-nucleotidase: SpiGrapes_0277, SpiGrapes_3266; 2',3'-cyclic-nucleotide 2'-phosphodiesterase: SpiGrapes_2162.
  3'-UMP => Uridine. 3'-UMP + H2O <=> Uridine + Orthophosphate (R01877, EC 3.1.3.6). Catalysed by 2',3'-cyclic-nucleotide 2'-phosphodiesterase / 3'-nucleotidase: SpiGrapes_0277, SpiGrapes_3266; 5'/3'-nucleotidase: SpiGrapes_2193.
  2',3'-Cyclic CMP => 3'-CMP. 2',3'-Cyclic CMP + H2O <=> 3'-CMP (R03929, EC 3.1.4.16). Catalysed by 2',3'-cyclic-nucleotide 2'-phosphodiesterase / 3'-nucleotidase: SpiGrapes_0277, SpiGrapes_3266; 2',3'-cyclic-nucleotide 2'-phosphodiesterase: SpiGrapes_2162.
  3'-CMP => Cytidine. 3'-CMP + H2O <=> Cytidine + Orthophosphate (R02370, EC 3.1.3.6). Catalysed by 2',3'-cyclic-nucleotide 2'-phosphodiesterase / 3'-nucleotidase: SpiGrapes_0277, SpiGrapes_3266; 5'/3'-nucleotidase: SpiGrapes_2193.

Modules complete in this genome
  De novo pyrimidine biosynthesis, glutamine (+ PRPP) => UMP (M00051)
